IMP biosynthesis via de novo pathway in Thalassospira lohafexi

Class: Purine metabolism. Proteins placed by automatic annotation (unreviewed entries).

Sub-pathway: IMP from 5-formamido-1-(5-phospho-D-ribosyl)imidazole-4-carboxamide
Step 1 of 1: IMP cyclohydrolase (EC 3.5.4.10); phosphoribosylaminoimidazolecarboxamide formyltransferase (EC 2.1.2.3). Genes: purH (COO92_09635, A0A2N3L8N8)
  IMP + H2O = 5-formamido-1-(5-phospho-D-ribosyl)imidazole-4-carboxamide [RHEA:18445]
  (6R)-10-formyltetrahydrofolate + 5-amino-1-(5-phospho-beta-D-ribosyl)imidazole-4-carboxamide = 5-formamido-1-(5-phospho-D-ribosyl)imidazole-4-carboxamide + (6S)-5,6,7,8-tetrahydrofolate [RHEA:22192]

Sub-pathway: N(1)-(5-phospho-D-ribosyl)glycinamide from 5-phospho-alpha-D-ribose 1-diphosphate
Step 1 of 2: amidophosphoribosyltransferase (EC 2.4.2.14). Genes: purF (COO92_18370, A0A2N3L2A1)
  5-phospho-beta-D-ribosylamine + L-glutamate + diphosphate = 5-phospho-alpha-D-ribose 1-diphosphate + L-glutamine + H2O [RHEA:14905]
Step 2 of 2: phosphoribosylamine--glycine ligase (EC 6.3.4.13). Genes: purD (COO92_10075, A0A2N3L5L7)
  5-phospho-beta-D-ribosylamine + glycine + ATP = N(1)-(5-phospho-beta-D-ribosyl)glycinamide + ADP + phosphate + H(+) [RHEA:17453]

Sub-pathway: N(2)-formyl-N(1)-(5-phospho-D-ribosyl)glycinamide from N(1)-(5-phospho-D-ribosyl)glycinamide (10-formyl THF route)
Step 1 of 1: phosphoribosylglycinamide formyltransferase 1 (EC 2.1.2.2). Genes: purN (COO92_15340, A0A2N3L3F3)
  N(1)-(5-phospho-beta-D-ribosyl)glycinamide + (6R)-10-formyltetrahydrofolate = N(2)-formyl-N(1)-(5-phospho-beta-D-ribosyl)glycinamide + (6S)-5,6,7,8-tetrahydrofolate + H(+) [RHEA:15053]

Sub-pathway: 5-amino-1-(5-phospho-D-ribosyl)imidazole from N(2)-formyl-N(1)-(5-phospho-D-ribosyl)glycinamide
Step 1 of 2: phosphoribosylformylglycinamidine synthase (EC 6.3.5.3). Genes: purS (COO92_03215, A0A2N3LC62), purL (COO92_03205, A0A2N3LCA9)
  N(2)-formyl-N(1)-(5-phospho-beta-D-ribosyl)glycinamide + L-glutamine + ATP + H2O = 2-formamido-N(1)-(5-O-phospho-beta-D-ribosyl)acetamidine + L-glutamate + ADP + phosphate + H(+) [RHEA:17129]
Step 1 of 2: phosphoribosylformylglycinamidine synthase (EC 6.3.5.3); glutaminase (EC 3.5.1.2). Genes: purQ (COO92_03210, A0A2N3LC69)
  N(2)-formyl-N(1)-(5-phospho-beta-D-ribosyl)glycinamide + L-glutamine + ATP + H2O = 2-formamido-N(1)-(5-O-phospho-beta-D-ribosyl)acetamidine + L-glutamate + ADP + phosphate + H(+) [RHEA:17129]
  L-glutamine + H2O = L-glutamate + NH4(+) [RHEA:15889]
Step 2 of 2: phosphoribosylformylglycinamidine cyclo-ligase (EC 6.3.3.1). Genes: purM (COO92_15345, A0A2N3L3C7)
  2-formamido-N(1)-(5-O-phospho-beta-D-ribosyl)acetamidine + ATP = 5-amino-1-(5-phospho-beta-D-ribosyl)imidazole + ADP + phosphate + H(+) [RHEA:23032]

Sub-pathway: 5-amino-1-(5-phospho-D-ribosyl)imidazole-4-carboxylate from 5-amino-1-(5-phospho-D-ribosyl)imidazole (N5-CAIR route)
Step 1 of 2: 5-(carboxyamino)imidazole ribonucleotide synthase (EC 6.3.4.18). Genes: purK (COO92_03680, A0A2N3LCH3)
  5-amino-1-(5-phospho-beta-D-ribosyl)imidazole + hydrogencarbonate + ATP = 5-carboxyamino-1-(5-phospho-D-ribosyl)imidazole + ADP + phosphate + 2 H(+) [RHEA:19317]
Step 2 of 2: 5-(carboxyamino)imidazole ribonucleotide mutase (EC 5.4.99.18). Genes: purE (COO92_03685, A0A2N3LCJ5)
  5-carboxyamino-1-(5-phospho-D-ribosyl)imidazole + H(+) = 5-amino-1-(5-phospho-D-ribosyl)imidazole-4-carboxylate [RHEA:13193]

Sub-pathway: 5-amino-1-(5-phospho-D-ribosyl)imidazole-4-carboxamide from 5-amino-1-(5-phospho-D-ribosyl)imidazole-4-carboxylate
Step 1 of 2: phosphoribosylaminoimidazolesuccinocarboxamide synthase (EC 6.3.2.6). Genes: purC (COO92_03220, A0A2N3LCB0)
  5-amino-1-(5-phospho-D-ribosyl)imidazole-4-carboxylate + L-aspartate + ATP = (2S)-2-[5-amino-1-(5-phospho-beta-D-ribosyl)imidazole-4-carboxamido]succinate + ADP + phosphate + 2 H(+) [RHEA:22628]
Step 2 of 2: adenylosuccinate lyase (EC 4.3.2.2). Genes: COO92_03290 (A0A2N3LC38)
  (2S)-2-[5-amino-1-(5-phospho-beta-D-ribosyl)imidazole-4-carboxamido]succinate = 5-amino-1-(5-phospho-beta-D-ribosyl)imidazole-4-carboxamide + fumarate [RHEA:23920]
  N(6)-(1,2-dicarboxyethyl)-AMP = fumarate + AMP [RHEA:16853]

Sub-pathway: formate from 10-formyl-5,6,7,8-tetrahydrofolate
Step 1 of 1: formyltetrahydrofolate deformylase (EC 3.5.1.10). Genes: purU (COO92_17095, A0A2N3L2P2), purU (COO92_16850, A0A2N3L2S4)
  (6R)-10-formyltetrahydrofolate + H2O = (6S)-5,6,7,8-tetrahydrofolate + formate + H(+) [RHEA:19833]
